Chloroalkane and chloroalkene degradation in unclassified Blautia (metagenomic species pangenome msp_1891)
Subsystem of Gut microbiome atlas model msp_1891, a genome-scale metabolic model of unclassified Blautia (metagenomic species pangenome msp_1891). It holds 5 reactions.
The model file names no subsystems; reactions are grouped by the subsystem or pathway that their identifiers have in BiGG, VMH, KEGG or MetaCyc, so a group may be only a fragment of its pathway.

1. 1,2-Dichloroethane halidohydrolase, EC 3.8.1.5
   H2O + Dutch liquid <-> H+ + Cl- + 2-Chloroethanol  (cytosol)

2. trans-1,3-Dichloropropene chlorohydrolase, EC 3.8.1.5
   H2O + trans-1,3-Dichloropropene <-> H+ + Cl- + trans-3-Chloro-2-propene-1-ol  (cytosol)

3. cis-1,3-Dichloropropene chlorohydrolase, EC 3.8.1.5
   H2O + cis-1,3-Dichloropropene <-> H+ + Cl- + cis-3-Chloro-2-propene-1-ol  (cytosol)

4. cis-3-Chloro-2-propene-1-ol:NAD+ oxidoreductase, EC 1.1.1.1
   NAD + cis-3-Chloro-2-propene-1-ol <-> NADH + H+ + cis-3-Chloroallyl aldehyde  (cytosol)

5. trans-3-Chloro-2-propene-1-ol:NAD+ oxidoreductase, EC 1.1.1.1
   NAD + trans-3-Chloro-2-propene-1-ol <-> NADH + H+ + 3-Chloroallyl aldehyde  (cytosol)